Pathway: Starch and sucrose metabolism - Salimicrobium sp. PL1-032A
KEGG pathway sapl00500
Organism: Salimicrobium sp. PL1-032A (Prokaryotes > Bacteria > Bacilli > Salimicrobium)
Derived from the reference map by orthology, which does not show that the pathway is active here.
Only part of this genome's gene assignments is listed here.
Class: Metabolism > Carbohydrate metabolism

[Glycogen biosynthesis, glucose-1P => glycogen/starch (module M00854, complete in this genome)]
Step 1: D-Glucose 1-phosphate => UDP-glucose. UTP + D-Glucose 1-phosphate <=> Diphosphate + UDP-glucose (R00289, EC 2.7.7.9). Catalysed by UTP--glucose-1-phosphate uridylyltransferase: galU (U0355_03245), galU (U0355_03335), galU (U0355_04260).
Step 2: UDP-glucose => Amylose. Reaction R00292.
Step 3: From the substrate of step 1: D-Glucose 1-phosphate => ADP-glucose. ATP + D-Glucose 1-phosphate <=> Diphosphate + ADP-glucose (R00948, EC 2.7.7.27). Catalysed by glucose-1-phosphate adenylyltransferase: U0355_01365.
Step 4: ADP-glucose => Amylose. ADP-glucose + Amylose <=> ADP + Amylose (R02421, EC 2.4.1.21). Catalysed by starch synthase: glgA (U0355_01375).
Step 5: Amylose <=> Starch (R02110, EC 2.4.1.18). Catalysed by 1,4-alpha-glucan branching enzyme: glgB (U0355_01360).

[Further reactions]
  D-Glucose => D-Glucose 6-phosphate. ATP + D-Glucose <=> ADP + D-Glucose 6-phosphate (R00299, EC 2.7.1.2). Catalysed by glucokinase: U0355_03670, U0355_06450.

[Modules complete in this genome]
  Glycogen biosynthesis, glucose-1P => glycogen/starch (M00854)
